# Nucleotide excision repair - Pyrus communis (pear)
KEGG pathway pcox03420
Organism: Pyrus communis (pear) (Eukaryotes > Plants > Eudicots > Rose family)
The steps and any description are KEGG's general ones. This genome's genes are matched to them by orthology.
Only part of this genome's gene assignments is listed here.
Class: Genetic Information Processing > Replication and repair

Nucleotide excision repair (NER) is a mechanism to recognize and repair bulky DNA damage caused by compounds, environmental carcinogens, and exposure to UV-light. In humans hereditary defects in the NER pathway are linked to at least three diseases: xeroderma pigmentosum (XP), Cockayne syndrome (CS), and trichothiodystrophy (TTD). The repair of damaged DNA involves at least 30 polypeptides within two different sub-pathways of NER known as transcription-coupled repair (TCR-NER) and global genome repair (GGR-NER). TCR refers to the expedited repair of lesions located in the actively transcribed strand of genes by RNA polymerase II (RNAP II). In GGR-NER the first step of damage recognition involves XPC-hHR23B complex together with XPE complex (in prokaryotes, uvrAB complex). The following steps of GGR-NER and TCR-NER are similar.

## Genes
  137711406: cyclin-dependent kinase D-3-like [K02202; EC 2.7.11.22, 2.7.11.23]
  137713254: cyclin-dependent kinase D-3-like [K02202; EC 2.7.11.22, 2.7.11.23]
  DPB2 (137711646): DNA polymerase epsilon subunit 2 [K02325; EC 2.7.7.7]
  NF-YB11 (137742277): DNA polymerase epsilon subunit 3 [K02326; EC 2.7.7.7]
  137734843: DNA polymerase delta subunit 1 [K02327; EC 2.7.7.7]
  POLD2 (137745549): DNA polymerase delta subunit 2 [K02328]
  POLGAMMA2 (137743586): DNA polymerase I [K02335; EC 2.7.7.7]
  137726826: DNA-directed RNA polymerases II, IV and V subunit 11 [K03008]
  137725255: DNA-directed RNA polymerase II subunit RPB2-like [K03010; EC 2.7.7.6]
  137727876: DNA-directed RNA polymerase II subunit RPB2 [K03010; EC 2.7.7.6]
  137713632: general transcription and DNA repair factor IIH subunit TFB1-3-like [K03141]
  GTF2H2 (137716170): transcription initiation factor TFIIH subunit 2 [K03142]
  137745406: transcription initiation factor TFIIH subunit 3 [K03143]
  137716359: uncharacterized protein [K03504]
  137743560: uncharacterized protein isoform X1 [K03504]
  CYCH;1 (137745065): cyclin H [K06634]
  137711055: replication protein A 70 kDa DNA-binding subunit E [K07466]
  137711384: replication protein A 70 kDa DNA-binding subunit B-like [K07466]
  137713866: replication protein A 70 kDa DNA-binding subunit B-like [K07466]
  137716136: replication protein A 70 kDa DNA-binding subunit A-like [K07466]
  137747378: replication protein A 70 kDa DNA-binding subunit A-like [K07466]
  DDB2 (137742556): DNA damage-binding protein 2 [K10140]
  137729130: cullin-4-like [K10609]
  137727443: DNA damage-binding protein 1-like [K10610]
  137715379: DNA ligase 1 [K10747; EC 6.5.1.1, 6.5.1.6, 6.5.1.7]
  137734829: replication factor C subunit 1-like isoform X1 [K10754]
  RFC2 (137723390): replication factor C subunit 2 [K10755]
  137716757: replication factor C subunit 3-like [K10756]
  137745617: replication factor C subunit 3-like [K10756]
  137747803: uncharacterized protein [K10756]
  137747963: uncharacterized protein [K10756]
  RAD4 (137708292): xeroderma pigmentosum group C-complementing protein [K10838]
  137740223: ubiquitin receptor RAD23d-like [K10839]
  CHR8 (137725330): DNA excision repair protein ERCC-6 [K10841]
  137743004: CDK-activating kinase assembly factor MAT1 [K10842]
  137710700: DNA excision repair protein ERCC-3 [K10843; EC 5.6.2.4]
  137715729: DNA excision repair protein ERCC-2 [K10844; EC 5.6.2.3]
  UVH3 (137708374): DNA excision repair protein ERCC-5 [K10846]
  UVH1 (137711417): DNA excision repair protein ERCC-4 [K10848; EC 3.1.-.-]
  ERCC1 (137722360): DNA excision repair protein ERCC-1 [K10849]
  137721015: UV-stimulated scaffold protein A homolog [K23720]
  137735008: UV-stimulated scaffold protein A homolog [K23720]
